# Pavir.5NG075900 targets (part 7 of 13)

Organism: Panicum virgatum
Source: PlantRegMap

Genes with the motif in their promoter, continued:
Pavir.5NG031800 Pavir.6NG273600 Pavir.4NG334900 Pavir.4KG314500 Pavir.1KG529100 Pavir.6NG356200 Pavir.7KG052700 Pavir.4NG335700 Pavir.1KG019200 Pavir.3KG173100 Pavir.4NG207200 Pavir.7NG420700 Pavir.8NG016400 Pavir.9KG640800 Pavir.7KG230700 Pavir.6NG356700 Pavir.3KG122700 Pavir.5KG565300 Pavir.2KG572500 Pavir.J333500 Pavir.J499200 Pavir.3KG203400 Pavir.9NG406300 Pavir.2KG317200 Pavir.3KG148300
Pavir.J679700 Pavir.1KG387800 Pavir.9NG447400 Pavir.9NG617900 Pavir.5NG112600 Pavir.5KG587100 Pavir.2NG039800 Pavir.2KG024800 Pavir.J404400 Pavir.3KG454900 Pavir.4KG008100 Pavir.9KG322500 Pavir.4NG060200 Pavir.2NG051400 Pavir.9KG474200 Pavir.8NG036900 Pavir.9NG145300 Pavir.3NG230500 Pavir.5KG686900 Pavir.2KG422300 Pavir.7NG064500 Pavir.3KG295900 Pavir.5KG558300 Pavir.5KG233400 Pavir.7KG234500
Pavir.6KG207000 Pavir.7NG042200 Pavir.4NG094000 Pavir.J454900 Pavir.3NG059300 Pavir.5KG490200 Pavir.J244600 Pavir.7KG225400 Pavir.6NG292100 Pavir.5NG615700 Pavir.2KG192400 Pavir.8KG171500 Pavir.3KG204800 Pavir.4NG312300 Pavir.8KG399100 Pavir.2KG364500 Pavir.7NG333700 Pavir.1KG411400 Pavir.7NG312800 Pavir.9NG142100 Pavir.9NG816700 Pavir.7KG171900 Pavir.8NG227700 Pavir.5NG445000 Pavir.3KG335600
Pavir.9NG548100 Pavir.9NG584300 Pavir.9KG403900 Pavir.4KG307300 Pavir.9NG022200 Pavir.3KG104300 Pavir.J204700 Pavir.6KG165300 Pavir.3NG283100 Pavir.4NG059800 Pavir.2KG387700 Pavir.4NG129700 Pavir.3KG561200 Pavir.2NG498100 Pavir.9KG476500 Pavir.2NG551600 Pavir.9NG194300 Pavir.9KG370200 Pavir.1NG078800 Pavir.4NG113800 Pavir.9NG835900 Pavir.6KG231900 Pavir.4KG290700 Pavir.J791000 Pavir.2NG074400
Pavir.2KG518700 Pavir.9KG594300 Pavir.6KG058200 Pavir.5KG628800 Pavir.J404700 Pavir.5KG675000 Pavir.9KG328400 Pavir.1NG109800 Pavir.2KG077900 Pavir.1NG169800 Pavir.1KG507600 Pavir.1KG225600 Pavir.3KG555800 Pavir.9KG311400 Pavir.9NG668200 Pavir.8KG093000 Pavir.7KG083700 Pavir.9NG643300 Pavir.2KG415200 Pavir.7KG003100 Pavir.4NG195000 Pavir.J199000 Pavir.9KG364500 Pavir.5KG170300 Pavir.5KG614700
Pavir.9KG335600 Pavir.6NG198800 Pavir.2NG225800 Pavir.J232200 Pavir.9NG418500 Pavir.8KG100400 Pavir.2NG414200 Pavir.5NG139300 Pavir.4NG110300 Pavir.6KG394800 Pavir.4NG043900 Pavir.6NG122500 Pavir.8NG249800 Pavir.9KG393400 Pavir.9KG138900 Pavir.6KG397900 Pavir.2KG567900 Pavir.4KG253300 Pavir.5NG232400 Pavir.3KG413500 Pavir.4KG340500 Pavir.5NG200500 Pavir.2KG337100 Pavir.8KG251800 Pavir.2NG647000
Pavir.1NG047100 Pavir.8KG032500 Pavir.9KG053900 Pavir.J302200 Pavir.4KG011700 Pavir.5NG603500 Pavir.1NG064500 Pavir.6KG385100 Pavir.1NG398300 Pavir.1NG033200 Pavir.9NG494400 Pavir.9KG257200 Pavir.J444900 Pavir.6NG318100 Pavir.7NG290200 Pavir.5KG517400 Pavir.9KG408100 Pavir.1KG151700 Pavir.1KG082500 Pavir.1KG399000 Pavir.5NG248700 Pavir.3KG217300 Pavir.2KG566600 Pavir.9KG611500 Pavir.6NG088600
Pavir.8KG059200 Pavir.9NG068200 Pavir.1KG206200 Pavir.5KG362900 Pavir.3KG052100 Pavir.7NG376300 Pavir.9KG020000 Pavir.2NG434700 Pavir.9NG832000 Pavir.8KG085200 Pavir.5KG172300 Pavir.J144600 Pavir.J495800 Pavir.4NG001600 Pavir.2NG533000 Pavir.5KG666600 Pavir.1KG050400 Pavir.9KG066100 Pavir.9NG154900 Pavir.2NG550100 Pavir.1NG137100 Pavir.2NG346900 Pavir.5NG442000 Pavir.5KG650600 Pavir.1NG316400
Pavir.J616700 Pavir.2KG269700 Pavir.4KG083500 Pavir.2KG096900 Pavir.J621100 Pavir.6KG106700 Pavir.7KG181100 Pavir.7KG193100 Pavir.9KG320300 Pavir.9KG131800 Pavir.8KG094200 Pavir.4KG406400 Pavir.1NG467200 Pavir.4NG240900 Pavir.8NG264400 Pavir.5KG327900 Pavir.4NG324600 Pavir.2KG410000 Pavir.J241000 Pavir.J122900 Pavir.6KG295700 Pavir.J158000 Pavir.9NG144500 Pavir.2NG557700 Pavir.6KG290900
Pavir.4NG065500 Pavir.2NG173300 Pavir.7KG177600 Pavir.5KG598700 Pavir.5KG324600 Pavir.J547600 Pavir.2KG472300 Pavir.2KG092200 Pavir.2NG239900 Pavir.J441900 Pavir.9NG770200 Pavir.3NG237800 Pavir.6KG319000 Pavir.5NG622200 Pavir.3KG280000 Pavir.9KG544400 Pavir.1NG322800 Pavir.2KG459800 Pavir.4KG099500 Pavir.9NG816800 Pavir.2NG446000 Pavir.4KG387700 Pavir.9NG019600 Pavir.8KG330600 Pavir.9NG000700
Pavir.J546300 Pavir.9KG567700 Pavir.2KG376800 Pavir.9NG853600 Pavir.1NG221700 Pavir.J680300 Pavir.4NG187900 Pavir.4NG233200 Pavir.2KG569100 Pavir.5NG182600 Pavir.9NG084700 Pavir.9KG209200 Pavir.6NG144400 Pavir.8NG272200 Pavir.1NG270100 Pavir.6KG368400 Pavir.7NG046500 Pavir.3KG113100 Pavir.5KG335100 Pavir.2NG248800 Pavir.5NG531700 Pavir.J382100 Pavir.5NG154300 Pavir.9NG112100 Pavir.6KG276400
Pavir.5KG160300 Pavir.6KG075300 Pavir.1NG560100 Pavir.6KG222900 Pavir.2NG640400 Pavir.2NG239200 Pavir.2NG042100 Pavir.J436000 Pavir.8NG354300 Pavir.2NG098000 Pavir.4KG100800 Pavir.2NG323500 Pavir.2KG177300 Pavir.2KG498400 Pavir.6NG313000 Pavir.4KG083800 Pavir.5KG641100 Pavir.2KG551500 Pavir.7NG127700 Pavir.5NG456900 Pavir.1KG369400 Pavir.9NG293800 Pavir.9NG584800 Pavir.7KG275100 Pavir.J499500
Pavir.9KG299000 Pavir.1KG314600 Pavir.5NG317900 Pavir.1NG063500 Pavir.8NG041500 Pavir.1NG388600 Pavir.J456500 Pavir.9NG641000 Pavir.5KG461800 Pavir.1NG329400 Pavir.5KG059500 Pavir.4KG272200 Pavir.3KG560300 Pavir.1NG248500 Pavir.J511200 Pavir.7KG258000 Pavir.6KG146600 Pavir.8KG363800 Pavir.5NG016500 Pavir.5NG160900 Pavir.2KG071700 Pavir.2KG518900 Pavir.9NG664400 Pavir.8KG092600 Pavir.2NG149300
Pavir.7KG258400 Pavir.8KG397400 Pavir.J453900 Pavir.1NG429300 Pavir.7KG153200 Pavir.9KG517000 Pavir.1KG215100 Pavir.1KG044400 Pavir.7KG107500 Pavir.1KG032400 Pavir.9KG579400 Pavir.2NG138800 Pavir.7NG393000 Pavir.5NG157000 Pavir.2KG136900 Pavir.9NG293900 Pavir.J661500 Pavir.6NG105900 Pavir.2NG080500 Pavir.6KG390900 Pavir.2KG579100 Pavir.2NG319100 Pavir.6NG355400 Pavir.6KG169000 Pavir.J546400
Pavir.5KG066900 Pavir.1KG323400 Pavir.5KG098000 Pavir.2NG101700 Pavir.1NG194000 Pavir.7KG119500 Pavir.7NG312200 Pavir.5NG585600 Pavir.7NG227500 Pavir.8NG142100 Pavir.9NG646500 Pavir.5NG195800 Pavir.9KG377100 Pavir.1NG404800 Pavir.5NG500100 Pavir.6NG236000 Pavir.5NG514300 Pavir.7NG073200 Pavir.5NG573800 Pavir.2NG148500 Pavir.1NG474700 Pavir.7NG404000 Pavir.J555000 Pavir.5NG603800 Pavir.7NG383800
Pavir.9NG326900 Pavir.1KG398000 Pavir.1NG306400 Pavir.9KG628500 Pavir.6NG096200 Pavir.2KG235500 Pavir.7KG203000 Pavir.9NG514700 Pavir.5KG010800 Pavir.6NG249800 Pavir.4KG056100 Pavir.7NG166700 Pavir.4KG218500 Pavir.4KG265400 Pavir.7KG009400 Pavir.9KG392400 Pavir.5KG363300 Pavir.1NG285000 Pavir.4NG150500 Pavir.9KG628900 Pavir.4NG232600 Pavir.6KG197400 Pavir.3KG029200 Pavir.2NG112400 Pavir.1NG335000
Pavir.J346300 Pavir.3NG011900 Pavir.3KG543900 Pavir.1NG329100 Pavir.7NG013100 Pavir.8KG123600 Pavir.5KG590400 Pavir.6NG100200 Pavir.4KG182300 Pavir.2KG539200 Pavir.8NG295000 Pavir.8NG320700 Pavir.2KG453400 Pavir.J295700 Pavir.5KG412800 Pavir.9KG476600 Pavir.J559800 Pavir.8KG388900 Pavir.2NG093800 Pavir.2KG557800 Pavir.8NG269400 Pavir.5KG660500 Pavir.6NG061800 Pavir.1KG360700 Pavir.7KG301700
Pavir.5KG653300 Pavir.9NG593400 Pavir.5KG459900 Pavir.3KG148200 Pavir.5NG215000 Pavir.1NG523900 Pavir.7KG228600 Pavir.2NG076600 Pavir.3NG197200 Pavir.7KG342600 Pavir.9NG132500 Pavir.7KG138600 Pavir.5NG479300 Pavir.2KG566400 Pavir.6NG009500 Pavir.2NG332100 Pavir.1KG314000 Pavir.J427000 Pavir.5NG411400 Pavir.9NG497400 Pavir.1KG171400 Pavir.9KG577000 Pavir.8NG170800 Pavir.5KG601400 Pavir.2NG316100
Pavir.7NG342700 Pavir.J684200 Pavir.1NG278300 Pavir.9KG209700 Pavir.9NG020200 Pavir.J461400 Pavir.2KG197100 Pavir.1NG079000 Pavir.9KG656000 Pavir.7NG397600 Pavir.5KG735900 Pavir.4NG116600 Pavir.9NG766500 Pavir.7KG227200 Pavir.J207400 Pavir.6NG155800 Pavir.9NG561400 Pavir.9KG424400 Pavir.5NG182300 Pavir.2KG408500 Pavir.1NG518600 Pavir.9NG125200 Pavir.4KG071900 Pavir.J040400 Pavir.4NG043000
Pavir.9KG392000 Pavir.9NG057500 Pavir.9KG246600 Pavir.3KG322200 Pavir.4KG069800 Pavir.6NG269100 Pavir.5NG366100 Pavir.6KG405800 Pavir.1KG077100 Pavir.9NG224600 Pavir.J093500 Pavir.1KG342100 Pavir.7KG106000 Pavir.1NG415500 Pavir.J724200 Pavir.6KG010700 Pavir.6NG074500 Pavir.2KG085000 Pavir.5NG385900 Pavir.9KG564200 Pavir.1KG418000 Pavir.9NG624200 Pavir.2NG394200 Pavir.6KG227900 Pavir.7KG374900
Pavir.9NG575300 Pavir.J401700 Pavir.1NG164400 Pavir.J627300 Pavir.1KG373000 Pavir.4KG115100 Pavir.4KG013300 Pavir.2NG032900 Pavir.9NG230100 Pavir.1NG015800 Pavir.2NG265000 Pavir.3NG195400 Pavir.2NG117200 Pavir.2NG647400 Pavir.4KG253200 Pavir.5NG039100 Pavir.1KG174200 Pavir.5NG480500 Pavir.9KG315000 Pavir.4NG307200 Pavir.8KG193100 Pavir.1KG488100 Pavir.7NG411400 Pavir.5KG485200 Pavir.5KG534200
Pavir.3KG054500 Pavir.4NG285700 Pavir.5KG135400 Pavir.5NG140400 Pavir.1NG261300 Pavir.J107100 Pavir.7NG221600 Pavir.6NG038200 Pavir.9NG185300 Pavir.J725900 Pavir.J646700 Pavir.3NG327600 Pavir.9KG026700 Pavir.3KG567700 Pavir.6KG293500 Pavir.1NG399500 Pavir.4NG176700 Pavir.3NG127200 Pavir.9NG183200 Pavir.5NG143000 Pavir.7KG422500 Pavir.9NG482400 Pavir.J685300 Pavir.8NG040400 Pavir.7KG194100
Pavir.2NG173500 Pavir.J217800 Pavir.6KG224600 Pavir.9KG361600 Pavir.6KG191700 Pavir.9KG525500 Pavir.7KG300300 Pavir.4KG062100 Pavir.6NG003400 Pavir.9KG350700 Pavir.5KG331000 Pavir.7NG226000 Pavir.5KG009700 Pavir.5KG537300 Pavir.9KG160000 Pavir.7KG430100 Pavir.3KG229600 Pavir.9KG635900 Pavir.6NG288600 Pavir.5NG601500 Pavir.2NG417300 Pavir.J591100 Pavir.8KG225200 Pavir.4NG078600 Pavir.9KG279600
Pavir.6NG105500 Pavir.9KG566000 Pavir.5NG261700 Pavir.5KG112700 Pavir.5KG542200 Pavir.6NG117800 Pavir.5KG171000 Pavir.4KG248100 Pavir.4KG263300 Pavir.3KG182100 Pavir.5KG055400 Pavir.7NG024300 Pavir.3NG319100 Pavir.1KG207500 Pavir.5NG117100 Pavir.4KG192600 Pavir.2KG458100 Pavir.6KG054800 Pavir.6KG360500 Pavir.6KG248300 Pavir.2KG230300 Pavir.2NG337500 Pavir.2KG161500 Pavir.9NG270700 Pavir.3KG138600
Pavir.7KG178300 Pavir.J358900 Pavir.3NG181000 Pavir.9KG220800 Pavir.4NG022900 Pavir.1KG420300 Pavir.5KG457100 Pavir.1NG479300 Pavir.7NG269000 Pavir.J741200 Pavir.2KG392800 Pavir.5NG256800 Pavir.5NG388400 Pavir.5KG537200 Pavir.4KG107200 Pavir.9NG228700 Pavir.3KG088700 Pavir.6NG033000 Pavir.2KG554600 Pavir.7KG211400 Pavir.2NG357000 Pavir.2NG373100 Pavir.8KG335400 Pavir.J772800 Pavir.2KG523900
Pavir.8NG340800 Pavir.6NG054800 Pavir.5KG141000 Pavir.5NG460100 Pavir.2KG547400 Pavir.7NG214000 Pavir.9NG068300 Pavir.9NG797000 Pavir.4KG020700 Pavir.5KG031200 Pavir.2NG002000 Pavir.2NG545200 Pavir.5NG155700 Pavir.9KG544100 Pavir.3KG388300 Pavir.6KG006900 Pavir.9KG313200 Pavir.7KG424500 Pavir.2NG125500 Pavir.3NG316400 Pavir.9KG349000 Pavir.5NG451000 Pavir.8KG054600 Pavir.7NG270000 Pavir.9NG632200
Pavir.5KG341700 Pavir.6NG078400 Pavir.7KG424300 Pavir.9NG694100 Pavir.2KG296600 Pavir.7NG170100 Pavir.5KG316800 Pavir.4KG052000 Pavir.9KG450100 Pavir.2NG028700 Pavir.7NG306300 Pavir.5NG624200 Pavir.3KG186400 Pavir.5KG270400 Pavir.9NG069900 Pavir.5KG241200 Pavir.6KG415000 Pavir.5NG524000 Pavir.5KG462800 Pavir.2NG219200 Pavir.5KG230900 Pavir.2NG422000 Pavir.9NG489100 Pavir.1NG331700 Pavir.8NG118600
Pavir.1NG545500 Pavir.1KG543200 Pavir.J402100 Pavir.J613600 Pavir.3KG524900 Pavir.4KG143200 Pavir.7NG308300 Pavir.2KG122400 Pavir.1KG522800 Pavir.3NG071500 Pavir.5NG001100 Pavir.J478800 Pavir.J324200 Pavir.9NG062800 Pavir.4KG054000 Pavir.1KG362300 Pavir.3KG334400 Pavir.9KG609400 Pavir.5KG047500 Pavir.1NG516000 Pavir.6NG361500 Pavir.1NG351600 Pavir.2NG179200 Pavir.2NG559800 Pavir.5KG199300
Pavir.5NG188900 Pavir.1KG257500 Pavir.4NG125000 Pavir.7NG209400 Pavir.2NG029800 Pavir.1NG552100 Pavir.5KG494900 Pavir.2KG558100 Pavir.9NG754000 Pavir.2KG505300 Pavir.6NG169900 Pavir.7NG434800 Pavir.5KG044100 Pavir.2NG450500 Pavir.7KG078800 Pavir.9NG685100 Pavir.3KG535400 Pavir.6KG276500 Pavir.8KG107200 Pavir.5KG363200 Pavir.5KG057400 Pavir.1KG387900 Pavir.5NG576200 Pavir.9KG385200 Pavir.7KG325800
Pavir.5NG372300 Pavir.7NG435400 Pavir.9NG049900 Pavir.8KG185200 Pavir.4KG084100 Pavir.2NG425200 Pavir.4KG389000 Pavir.1KG545900 Pavir.1NG246800 Pavir.1KG098300 Pavir.6NG334900 Pavir.3KG230700 Pavir.4KG356100 Pavir.9NG246800 Pavir.7NG244800 Pavir.J780200 Pavir.5NG000200 Pavir.2KG350700 Pavir.7NG421500 Pavir.8NG097300 Pavir.5NG227800 Pavir.3NG094900 Pavir.5NG458100 Pavir.J287500 Pavir.7NG162200
Pavir.2NG376600 Pavir.J696500 Pavir.5NG199100 Pavir.5KG049000 Pavir.5KG061300 Pavir.9NG488100 Pavir.5KG356800 Pavir.3NG019000 Pavir.J424400 Pavir.6NG281100 Pavir.9NG390600 Pavir.2KG054300 Pavir.J779400 Pavir.9NG788100 Pavir.6KG163100 Pavir.2KG356400 Pavir.6KG367100 Pavir.6KG398300 Pavir.4NG234200 Pavir.5KG548700 Pavir.9NG432200 Pavir.3NG042500 Pavir.1NG278700 Pavir.7KG412600 Pavir.2NG494900
Pavir.3NG161100 Pavir.3KG128400 Pavir.J021600 Pavir.9KG549800 Pavir.2NG581800 Pavir.8NG100500 Pavir.4NG004200 Pavir.4KG228300 Pavir.3KG450700 Pavir.1KG342900 Pavir.1NG377200 Pavir.J047500 Pavir.J225000 Pavir.5NG103300 Pavir.J295800 Pavir.5NG044000 Pavir.5KG156600 Pavir.5NG318800 Pavir.7KG087400 Pavir.2KG093100 Pavir.9NG765300 Pavir.8KG248200 Pavir.9NG182900 Pavir.7NG142700 Pavir.2KG156400
Pavir.3NG264400 Pavir.2KG394600 Pavir.7NG004800 Pavir.J066400 Pavir.1KG111800 Pavir.2KG366700 Pavir.2KG071800 Pavir.J780500 Pavir.9NG798800 Pavir.5KG713200 Pavir.9KG154000 Pavir.9NG037800 Pavir.2NG478000 Pavir.2NG558800 Pavir.7KG323600 Pavir.J492000 Pavir.9NG613300 Pavir.5KG037400 Pavir.4NG276400 Pavir.7NG011000 Pavir.1NG287400 Pavir.2NG559900 Pavir.7NG169200 Pavir.8KG288000 Pavir.5NG168300
Pavir.4KG046300 Pavir.4KG074400 Pavir.9KG323300 Pavir.9KG196600 Pavir.J264900 Pavir.5NG069100 Pavir.7NG258900 Pavir.7NG291400 Pavir.8NG182300 Pavir.7NG426500 Pavir.5KG179800 Pavir.2NG230400 Pavir.1KG024300 Pavir.2NG015800 Pavir.3NG045900 Pavir.7KG389700 Pavir.6NG310300 Pavir.1KG257000 Pavir.5KG757100 Pavir.8KG207700 Pavir.9NG815300 Pavir.4KG102100 Pavir.3NG239500 Pavir.3KG505400 Pavir.6NG365300
Pavir.3NG278800 Pavir.8KG314700 Pavir.8KG005900 Pavir.2NG185600 Pavir.8KG273400 Pavir.8NG208300 Pavir.3KG204600 Pavir.7NG103100 Pavir.7KG007900 Pavir.3KG301800 Pavir.2NG174700 Pavir.1KG540900 Pavir.3NG017400 Pavir.9NG666900 Pavir.8KG032000 Pavir.3KG575200 Pavir.5NG277500 Pavir.3KG098800 Pavir.8NG272500 Pavir.J442000 Pavir.3KG136200 Pavir.9KG153300 Pavir.6NG195500 Pavir.9NG605800 Pavir.9NG150900
Pavir.3NG084600 Pavir.5NG612500 Pavir.9NG736900 Pavir.5NG299400 Pavir.8NG352400 Pavir.2NG040700 Pavir.5KG276800 Pavir.5NG047300 Pavir.7NG399800 Pavir.9NG518500 Pavir.8NG215600 Pavir.4KG389400 Pavir.9NG028100 Pavir.1NG269800 Pavir.6NG182500 Pavir.1KG455500 Pavir.5NG315600 Pavir.7KG245500 Pavir.3KG052600 Pavir.5KG006700 Pavir.2NG262000 Pavir.J670300 Pavir.5KG593700 Pavir.1KG151200 Pavir.1KG049400
Pavir.5NG406700 Pavir.9NG828100 Pavir.4KG313600 Pavir.9NG254200 Pavir.5NG123600 Pavir.7NG266800 Pavir.9NG254900 Pavir.4KG354200 Pavir.9KG350900 Pavir.9NG810700 Pavir.9NG200100 Pavir.5NG024700 Pavir.2NG012100 Pavir.8KG114300 Pavir.3KG124100 Pavir.1KG411500 Pavir.9KG228800 Pavir.5NG586300 Pavir.3NG054800 Pavir.4KG395900 Pavir.5KG277300 Pavir.J605700 Pavir.9NG664800 Pavir.5KG575900 Pavir.3KG065100
Pavir.9NG062200 Pavir.1KG008300 Pavir.1NG010400 Pavir.2KG260800 Pavir.9NG535300 Pavir.2NG258100 Pavir.4NG181000 Pavir.7NG245100 Pavir.7KG082700 Pavir.3KG549600 Pavir.1KG430500 Pavir.2KG428800 Pavir.1KG284300 Pavir.9NG169600 Pavir.8KG378600 Pavir.5KG260800 Pavir.J353500 Pavir.1NG364000 Pavir.3KG081700 Pavir.1NG112100 Pavir.5KG444300 Pavir.2KG083800 Pavir.4NG242000 Pavir.5KG141300 Pavir.J280200
Pavir.5KG636900 Pavir.6KG042100 Pavir.2NG008500 Pavir.1NG081900 Pavir.4NG112100 Pavir.3KG467100 Pavir.8KG146500 Pavir.3KG450100 Pavir.2KG571600 Pavir.5KG676700 Pavir.5NG132000 Pavir.8NG102000 Pavir.9NG575200 Pavir.7KG173800 Pavir.7NG429500 Pavir.J447900 Pavir.8NG052800 Pavir.2NG131100 Pavir.5KG017200 Pavir.J261300 Pavir.5NG154100 Pavir.9NG452200 Pavir.5NG171300 Pavir.1NG192800 Pavir.6KG054000
Pavir.3NG244500 Pavir.J555600 Pavir.J780900 Pavir.3KG424600 Pavir.1KG549500 Pavir.7KG077400 Pavir.4KG363400 Pavir.8KG248700 Pavir.2KG351800 Pavir.4NG109900 Pavir.9NG230700 Pavir.2NG624100 Pavir.2NG593100 Pavir.2NG447200 Pavir.1NG054800 Pavir.3NG314500 Pavir.3NG059000 Pavir.1KG172600 Pavir.J381800 Pavir.8KG387200 Pavir.J773100 Pavir.2NG027100 Pavir.9NG548200 Pavir.J329800 Pavir.3KG562500
Pavir.9NG254400 Pavir.6KG372300 Pavir.8NG019700 Pavir.2NG583700 Pavir.2NG637400 Pavir.2KG543400 Pavir.4KG153800 Pavir.3NG201700 Pavir.6NG182900 Pavir.7KG001500 Pavir.2NG626800 Pavir.9NG490600 Pavir.5KG763200 Pavir.5NG398500 Pavir.3NG039900 Pavir.7NG427200 Pavir.1NG065900 Pavir.2NG293200 Pavir.4NG181700 Pavir.5KG725900 Pavir.9NG147000 Pavir.2NG107100 Pavir.9KG372900 Pavir.3NG275100 Pavir.9NG366100
Pavir.9NG088000 Pavir.2KG323500 Pavir.4NG323100 Pavir.2NG282500 Pavir.1NG168000 Pavir.2KG561400 Pavir.2NG428300 Pavir.4KG012000 Pavir.2NG143000 Pavir.9KG135700 Pavir.6KG347300 Pavir.9KG115800 Pavir.9KG385500 Pavir.7NG405400 Pavir.2NG567800 Pavir.1NG306300 Pavir.J064000 Pavir.5KG315500 Pavir.3KG258900 Pavir.9NG564900 Pavir.9NG782600 Pavir.9KG291100 Pavir.5KG484700 Pavir.3NG077400 Pavir.9NG009900
Pavir.4NG016900 Pavir.2NG543000 Pavir.5KG537400 Pavir.J721800 Pavir.6KG405400 Pavir.7KG195100 Pavir.3KG008300 Pavir.3NG204700 Pavir.6KG325200 Pavir.4NG202200 Pavir.5NG426600 Pavir.9KG341200 Pavir.7NG157400 Pavir.6NG231400 Pavir.1KG309300 Pavir.1KG283700 Pavir.6KG404000 Pavir.2NG289100 Pavir.7KG266300 Pavir.6NG021000 Pavir.2KG265900 Pavir.3KG319500 Pavir.4NG297900 Pavir.2NG353600 Pavir.5KG739300
Pavir.2NG448100 Pavir.8NG156800 Pavir.7KG354100 Pavir.5KG321400 Pavir.3KG290800 Pavir.3NG012800 Pavir.8NG063500 Pavir.J471200 Pavir.J491100 Pavir.6KG325800 Pavir.3KG207100 Pavir.1KG321400 Pavir.J482300 Pavir.5KG041100 Pavir.5NG303400 Pavir.J284100 Pavir.5NG171600 Pavir.8NG308200 Pavir.2KG107000 Pavir.9KG587500 Pavir.9NG832500 Pavir.1KG095700 Pavir.9NG331400 Pavir.1KG283100 Pavir.2KG517400
Pavir.5NG101000 Pavir.6NG114600 Pavir.9KG384800 Pavir.2KG552700 Pavir.5NG026900 Pavir.9KG019000 Pavir.7KG385100 Pavir.5NG259300 Pavir.2KG136200 Pavir.5NG145300 Pavir.3KG219300 Pavir.6KG372100 Pavir.9KG484100 Pavir.2NG081100 Pavir.8KG209000 Pavir.1KG081600 Pavir.2KG171100 Pavir.3KG497100 Pavir.J406200 Pavir.1KG293300 Pavir.5KG040100 Pavir.9NG533600 Pavir.3KG337200 Pavir.3KG218900 Pavir.3KG157100
Pavir.4KG268800 Pavir.6KG263400 Pavir.3KG524200 Pavir.2NG606200 Pavir.2NG619300 Pavir.2KG595600 Pavir.2NG221600 Pavir.8KG204700 Pavir.1NG440900 Pavir.6KG368600 Pavir.1NG436500 Pavir.2KG401700 Pavir.7KG223400 Pavir.4KG271400 Pavir.2KG196100 Pavir.2KG055500 Pavir.3KG329300 Pavir.4NG276700 Pavir.5NG611200 Pavir.5NG161000 Pavir.7NG136800 Pavir.1NG391900 Pavir.5NG154900 Pavir.7KG221600 Pavir.3NG013800
Pavir.9KG359900 Pavir.8KG102100 Pavir.2NG325000 Pavir.9NG002300 Pavir.7NG165800 Pavir.2KG270500 Pavir.2NG141700 Pavir.3KG436200 Pavir.6KG337000 Pavir.1NG261600 Pavir.2NG071200 Pavir.7NG033200 Pavir.2KG128900 Pavir.4KG155300 Pavir.9KG555500 Pavir.8KG221600 Pavir.8KG031900 Pavir.3NG244700 Pavir.9NG555200 Pavir.1KG082100 Pavir.1NG364100 Pavir.3KG458600 Pavir.7KG232200 Pavir.2KG011700 Pavir.7KG241700
Pavir.9NG211300 Pavir.2KG481800 Pavir.3NG283500 Pavir.3NG139800 Pavir.9NG701600 Pavir.6KG205800 Pavir.J209900 Pavir.9NG848200 Pavir.7NG256400 Pavir.3NG185600 Pavir.2NG255900 Pavir.1NG456000 Pavir.5NG564700 Pavir.7KG059700 Pavir.8NG342200 Pavir.5KG580700 Pavir.3KG308400 Pavir.7KG186100 Pavir.3KG553500 Pavir.9KG235400 Pavir.1KG176900 Pavir.5NG039800 Pavir.7KG087900 Pavir.4NG334600 Pavir.5KG558900
Pavir.5NG409000 Pavir.5NG309700 Pavir.2KG122200 Pavir.5NG540300 Pavir.8NG022500 Pavir.3KG365500 Pavir.J464600 Pavir.5NG184900 Pavir.3NG006200 Pavir.J192700 Pavir.4NG290500 Pavir.2NG191600 Pavir.1NG026800 Pavir.1KG408200 Pavir.3KG214300 Pavir.5KG237000 Pavir.4KG175800 Pavir.5NG172200 Pavir.2KG057900 Pavir.3NG279400 Pavir.J423100 Pavir.1NG056600 Pavir.2NG602700 Pavir.5KG093500 Pavir.2NG314800
Pavir.9KG075800 Pavir.7NG414800 Pavir.7NG290400 Pavir.2NG061400 Pavir.4KG177600 Pavir.2NG239000 Pavir.4NG300300 Pavir.9KG308000 Pavir.3NG117600 Pavir.4NG180100 Pavir.6NG326900 Pavir.J368900 Pavir.9KG012000 Pavir.4KG372900 Pavir.J513800 Pavir.3NG162800 Pavir.5KG169200 Pavir.9NG339200 Pavir.3NG123700 Pavir.J345800 Pavir.7NG166900 Pavir.2NG586600 Pavir.9KG422300 Pavir.7NG037800 Pavir.J401200
Pavir.3KG502900 Pavir.2KG254100 Pavir.7KG207800 Pavir.J121300 Pavir.4KG339600 Pavir.9NG433600 Pavir.3KG071700 Pavir.9NG457000 Pavir.3KG573800 Pavir.6NG242000 Pavir.9KG380500 Pavir.7NG035700 Pavir.9NG630700 Pavir.2NG482800 Pavir.9KG345500 Pavir.9KG574500 Pavir.8NG281700 Pavir.J441300 Pavir.1KG503100 Pavir.9KG187600 Pavir.4KG346900 Pavir.5NG129800 Pavir.2KG051800 Pavir.2KG112100 Pavir.9NG175900
Pavir.3KG568200 Pavir.3KG278700 Pavir.1KG161900 Pavir.7NG153000 Pavir.2NG482500 Pavir.J240600 Pavir.9NG516300 Pavir.5KG010100 Pavir.2KG477200 Pavir.5KG370500 Pavir.9NG133300 Pavir.6NG031500 Pavir.9NG835300 Pavir.J495900 Pavir.5NG261300 Pavir.9KG571300 Pavir.7KG217500 Pavir.5KG732400 Pavir.7NG368000 Pavir.9NG212000 Pavir.1NG456100 Pavir.5KG502400 Pavir.5NG412100 Pavir.J252700 Pavir.2NG079500
Pavir.J249700 Pavir.5KG522800 Pavir.3KG209800 Pavir.2KG101200 Pavir.9KG519700 Pavir.4KG040700 Pavir.4KG214300 Pavir.8NG067600 Pavir.7KG369900 Pavir.7NG213800 Pavir.9KG318200 Pavir.J280500 Pavir.9NG405500 Pavir.6NG225500 Pavir.J364500 Pavir.J395800 Pavir.6NG119700 Pavir.4KG366800 Pavir.9KG506500 Pavir.J311000 Pavir.8NG267700 Pavir.9NG384300 Pavir.4NG187300 Pavir.5KG281400 Pavir.8NG205800
Pavir.7KG061300 Pavir.1NG008300 Pavir.2KG245000 Pavir.9KG621900 Pavir.4NG100400 Pavir.6KG322000 Pavir.9KG312800 Pavir.3KG413800 Pavir.7KG377600 Pavir.4KG044700 Pavir.7NG055100 Pavir.8KG367900 Pavir.1KG399200 Pavir.5KG089200 Pavir.9KG632400 Pavir.9NG144800 Pavir.9KG602100 Pavir.4KG204300 Pavir.J739100 Pavir.7KG174800 Pavir.2NG247300 Pavir.4KG099600 Pavir.7KG019100 Pavir.4KG084900 Pavir.4KG375700
Pavir.4KG393600 Pavir.2KG248800 Pavir.9KG161500 Pavir.6KG386600 Pavir.1NG555500 Pavir.7KG233000 Pavir.6NG350300 Pavir.6KG219800 Pavir.9NG207600 Pavir.7KG215000 Pavir.5NG176800 Pavir.1NG396900 Pavir.2NG054800 Pavir.2KG098900 Pavir.5KG555000 Pavir.9KG225200 Pavir.9NG700900 Pavir.3KG192800 Pavir.1KG141700 Pavir.2NG099600 Pavir.2NG633000 Pavir.6NG183000 Pavir.5KG139700 Pavir.6KG101200 Pavir.8NG109000
Pavir.9KG629800 Pavir.J078800 Pavir.1NG305400 Pavir.2NG190600 Pavir.6NG302000 Pavir.5NG528400 Pavir.J733900 Pavir.4KG242500 Pavir.3NG328800 Pavir.J292700 Pavir.2NG353900 Pavir.9NG547700 Pavir.2KG566700 Pavir.1KG187100 Pavir.4NG020900 Pavir.9KG383200 Pavir.7KG346900 Pavir.J545300 Pavir.5NG477400 Pavir.J149900 Pavir.5NG383000 Pavir.J550800 Pavir.3KG416700 Pavir.6KG038500 Pavir.4KG071300
Pavir.3KG514000 Pavir.2KG291400 Pavir.3KG217600 Pavir.4NG165200 Pavir.7KG044600 Pavir.4NG320000 Pavir.8NG025300 Pavir.5KG061000 Pavir.1NG559900 Pavir.5NG639300 Pavir.6NG239400 Pavir.5NG235900 Pavir.J510600 Pavir.8NG042700 Pavir.5NG258400 Pavir.9NG183400 Pavir.4NG152200 Pavir.2NG421600 Pavir.5KG627300 Pavir.2NG200300 Pavir.1NG460800 Pavir.5NG332400 Pavir.1KG288400 Pavir.4NG312500 Pavir.7NG106900
Pavir.9KG168900 Pavir.7KG020100 Pavir.1KG231200 Pavir.J008200 Pavir.3KG187600 Pavir.3KG555000 Pavir.1NG511100 Pavir.3KG118600 Pavir.7NG168500 Pavir.6NG150100 Pavir.9KG530100 Pavir.1NG073400 Pavir.9NG451200 Pavir.8KG224200 Pavir.3NG185400 Pavir.1NG104500 Pavir.5KG593500 Pavir.7NG440800 Pavir.9NG491700 Pavir.8KG263000 Pavir.1NG496600 Pavir.6NG219900 Pavir.3KG244700 Pavir.3KG004700 Pavir.2NG210500
Pavir.8NG061200 Pavir.J132300 Pavir.6NG349900 Pavir.8NG093100 Pavir.4NG055100 Pavir.8NG209800 Pavir.J207700 Pavir.6KG305500 Pavir.7KG296600 Pavir.3KG460800 Pavir.2KG018600 Pavir.8NG102700 Pavir.8KG084100 Pavir.7KG081900 Pavir.4KG356400 Pavir.4NG192100 Pavir.2KG425800 Pavir.5NG087900 Pavir.9KG497600 Pavir.2NG018200 Pavir.9KG571400 Pavir.6KG293300 Pavir.5NG235600 Pavir.J291100 Pavir.7NG423000
Pavir.9KG034100 Pavir.4KG235800 Pavir.9KG053500 Pavir.J530900 Pavir.4KG124800 Pavir.5NG043700 Pavir.2KG124900 Pavir.8KG370900 Pavir.9NG776300 Pavir.7NG229500 Pavir.8NG051100 Pavir.8NG054900 Pavir.8NG293200 Pavir.5NG575400 Pavir.3NG255500 Pavir.J248400 Pavir.J068200 Pavir.1KG469900 Pavir.8NG055400 Pavir.9NG565300 Pavir.3NG139200 Pavir.5KG460300 Pavir.5KG215900 Pavir.3KG540700 Pavir.5NG261500
Pavir.4KG014500 Pavir.9KG162700 Pavir.9KG322400 Pavir.2NG208800 Pavir.9KG389500 Pavir.9NG441700 Pavir.7NG110100 Pavir.6NG362000 Pavir.2NG550700 Pavir.3NG317100 Pavir.3KG459500 Pavir.6NG176600 Pavir.5NG287500 Pavir.3KG483000 Pavir.9NG098100 Pavir.9KG176400 Pavir.9KG093800 Pavir.2KG085800 Pavir.7KG260000 Pavir.9KG039800 Pavir.9NG044300 Pavir.1NG065800 Pavir.6NG216600 Pavir.2NG339400 Pavir.7KG433200
Pavir.4KG381300 Pavir.2KG289100 Pavir.2NG590900 Pavir.4KG277200 Pavir.5NG423300 Pavir.1NG393200 Pavir.7NG214700 Pavir.5KG536100 Pavir.J227500 Pavir.9KG345300 Pavir.1NG116800 Pavir.J080900 Pavir.4KG222900 Pavir.5KG412400 Pavir.3KG534500 Pavir.5KG527600 Pavir.2KG053900 Pavir.5NG225600 Pavir.9KG382400 Pavir.3KG009600 Pavir.4NG331300 Pavir.J542700 Pavir.J170000 Pavir.3KG190900 Pavir.4NG068500
Pavir.J085100 Pavir.9KG472400 Pavir.2NG641800 Pavir.J634700 Pavir.5KG076300 Pavir.5KG524800 Pavir.4KG180400 Pavir.9NG217500 Pavir.4KG371700 Pavir.4NG251800 Pavir.2NG000600 Pavir.3KG542200 Pavir.5KG680400 Pavir.1KG002700 Pavir.8KG364800 Pavir.J102100 Pavir.2NG510800 Pavir.9NG110400 Pavir.J364200 Pavir.9KG469100 Pavir.9NG167800 Pavir.8NG236200 Pavir.8KG300600 Pavir.5NG376100 Pavir.3KG549700
Pavir.2NG602900 Pavir.5KG652800 Pavir.5KG309200 Pavir.2KG280300 Pavir.7KG146100 Pavir.9NG372000 Pavir.J703000 Pavir.6NG300800 Pavir.8KG061600 Pavir.2KG082600 Pavir.J778100 Pavir.2KG535600 Pavir.4KG113000 Pavir.5KG556400 Pavir.7KG218100 Pavir.8NG212800 Pavir.5NG075800 Pavir.1KG430700 Pavir.2KG245100 Pavir.7NG401400 Pavir.9KG059600 Pavir.3KG015200 Pavir.8NG257900 Pavir.9KG158500 Pavir.8KG302900
Pavir.2KG094500 Pavir.5NG538800 Pavir.8NG320200 Pavir.9KG041800 Pavir.9KG041600 Pavir.1KG088400 Pavir.7NG328000 Pavir.3KG424300 Pavir.2KG404800 Pavir.5NG434300 Pavir.9KG503600 Pavir.5NG135100 Pavir.1KG331600 Pavir.3KG111100 Pavir.3KG233100 Pavir.1NG424000 Pavir.2NG555000 Pavir.2NG437000 Pavir.2NG196700 Pavir.4NG093400 Pavir.3KG317100 Pavir.1KG083400 Pavir.9KG229300 Pavir.8KG044800 Pavir.6NG220700
Pavir.5KG693700 Pavir.7KG410500 Pavir.4KG048900 Pavir.2KG395700 Pavir.6NG270900 Pavir.4KG005500 Pavir.5NG036200 Pavir.6NG256500 Pavir.9KG644500 Pavir.6NG281700 Pavir.2NG591800 Pavir.7NG084100 Pavir.5NG502600 Pavir.2NG065600 Pavir.5NG552600 Pavir.2KG382900 Pavir.4KG170000 Pavir.2KG293600 Pavir.1KG162500 Pavir.8KG300800 Pavir.9KG225300 Pavir.4KG318600 Pavir.9KG151900 Pavir.7KG272300 Pavir.7KG088500
Pavir.9NG396500 Pavir.9NG118700 Pavir.3KG326000 Pavir.9NG171700 Pavir.6KG253300 Pavir.7NG117300 Pavir.J469000 Pavir.4KG011500 Pavir.3NG015300 Pavir.5KG629800 Pavir.2KG460300 Pavir.9KG425700 Pavir.3NG253900 Pavir.1NG293400 Pavir.8KG006700 Pavir.9NG679500 Pavir.9KG359600 Pavir.5NG352300 Pavir.3KG383700 Pavir.1NG302200 Pavir.7NG101000 Pavir.7KG421700 Pavir.7KG261100 Pavir.2KG460000 Pavir.6KG294600
Pavir.7NG110200 Pavir.6KG309000 Pavir.2NG280300 Pavir.J424200 Pavir.1NG424700 Pavir.4KG232800 Pavir.9KG249600 Pavir.6NG210200 Pavir.9NG576900 Pavir.4NG146000 Pavir.7NG239300 Pavir.4NG288700 Pavir.6KG040000 Pavir.J228300 Pavir.3KG358900 Pavir.5KG126600 Pavir.2NG125800 Pavir.6KG300500 Pavir.2NG176600 Pavir.1KG122400 Pavir.J128600 Pavir.2NG243500 Pavir.9NG606200 Pavir.9NG084300 Pavir.1KG189800
